MapMan bin: Protein biosynthesis > aminoacyl-tRNA synthetase activities > methionine-tRNA ligase
Species: Solanum tuberosum
Database: MapMan bin assignment (PLAZA 5.0)
Identifier: 17.2.14
Parent bin: Protein biosynthesis > aminoacyl-tRNA synthetase activities

Genes assigned to this bin (3):
- LOC102583584 (methionine--tRNA ligase, cytoplasmic-like)
- LOC102605729 (methionine--tRNA ligase, chloroplastic/mitochondrial)
- PGSC0003DMG400027598
